EMBL GEMs Niveispirillum irakense DSM 11586: Transport, Outer Membrane
Organism: Niveispirillum irakense DSM 11586
27 reactions and 14 genes.
The model file names no subsystems; reactions are grouped by the subsystem or pathway that their identifiers have in BiGG, VMH, KEGG or MetaCyc, so a group may be only a fragment of its pathway.

1. Ketogluconate transport via diffusion  extracellular to periplasm (2DHGLCNtex)
   2-Dehydro-D-gluconate [extracellular space] ⇌ 2-Dehydro-D-gluconate [periplasm]

2. 3,4DHBZt2 (3_4DHBZt2)
   3,4-Dihydroxybenzoate [extracellular space] ⇌ 3,4-Dihydroxybenzoate [periplasm]
   Genes: WP_084437597.1

3. DHCINM transport via diffusion  extracellular to periplasm (34DHCINMtex)
   3,4-Dihydroxy-trans-cinnamate [extracellular space] ⇌ 3,4-Dihydroxy-trans-cinnamate [periplasm]

4. 4-hydroxybenzaldehyde transport via diffusion (extracellular to periplasm) (4HBALDtex)
   4-Hydroxybenzaldehyde [extracellular space] ⇌ 4-Hydroxybenzaldehyde [periplasm]
   Genes: WP_029014657.1

5. 4-Hydroxybenzoate transport (extracellular) (4HBZtex)
   4-Hydroxybenzoate [extracellular space] ⇌ 4-Hydroxybenzoate [periplasm]
   Genes: WP_029014657.1

6. Arsenate transporter (extracellular to periplasm) (ASO4tex)
   Arsenate [extracellular space] ⇌ Arsenate [periplasm]
   Genes: WP_029014657.1

7. Benzoate transport via diffusion (extracellular to periplasm) (BZtex)
   Benzoate [extracellular space] ⇌ Benzoate [periplasm]
   Genes: WP_029014657.1

8. Conyferyl alcohol transport via diffusion  extracellular to periplasm (CONFRLtex)
   Coniferol [extracellular space] ⇌ Coniferol [periplasm]

9. Cromate transport via diffusion (extracellular to periplasm) (CRO4tex)
   Chromate [extracellular space] ⇌ Chromate [periplasm]
   Genes: WP_029014657.1

10. Fatty acid (dodecanoate) transport via facilitated irreversible diffusion (extracellular to periplasm) (DDCAtexi)
   Dodecanoate (n-C12:0) [extracellular space] → Dodecanoate (n-C12:0) [periplasm]
   Genes: WP_051330418.1

11. Fe-enterobactin transport via ton system (extracellular) (FEENTERtonex)
   Fe-enterobactin [extracellular space] + H+ [periplasm] → H+ [cytosol] + Fe-enterobactin [periplasm]
   Genes: WP_029013920.1 and WP_029014659.1 and WP_029014660.1 and WP_084438543.1

12. Guanine transport via diffusion (extracellular to periplasm) (GUAtex)
   Guanine [extracellular space] ⇌ Guanine [periplasm]
   Genes: WP_029014657.1

13. Hexadecanoate transport via facilitated irreversible diffusion (extracellular to periplasm) (HDCAtexi)
   Hexadecanoate (n-C16:0) [extracellular space] → Hexadecanoate (n-C16:0) [periplasm]
   Genes: WP_051330418.1

14. Hexadecenoate transport via facilitated irreversible diffusion (extracellular to periplasm) (HDCEAtexi)
   Hexadecenoate (n-C16:1) [extracellular space] → Hexadecenoate (n-C16:1) [periplasm]
   Genes: WP_051330418.1

15. 4-hydroxyphenylacetate transport via diffusion (extracellular to periplasm) (HPAtex)
   4-Hydroxyphenylacetate [extracellular space] ⇌ 4-Hydroxyphenylacetate [periplasm]
   Genes: WP_035707153.1 or WP_035707737.1

16. Isobutyrate transport via diffusion (extracellular to periplasm) (IBTtex)
   Isobutyrate [extracellular space] ⇌ Isobutyrate [periplasm]
   Genes: WP_029014657.1

17. KDO(2)-lipid IV A transport via vector (periplasm to extracellular) (K2L4Atex)
   KDO(2)-lipid IV(A) [periplasm] → KDO(2)-lipid IV(A) [extracellular space]

18. Octadecanoate transport via facilitated irreversible diffusion (extracellular to periplasm) (OCDCAtexi)
   Octadecanoate (n-C18:0) [extracellular space] → Octadecanoate (n-C18:0) [periplasm]
   Genes: WP_051330418.1

19. Octadecenoate (n-C18:1) transport via facilitated irreversible diffusion (extracellular to periplasm) (OCDCEAtexi)
   Octadecenoate (n-C18:1) [extracellular space] → Octadecenoate (n-C18:1) [periplasm]
   Genes: WP_051330418.1

20. Oxalate:Formate antiporter (extracellular to periplasm) (OXFOtex)
   Oxalate [extracellular space] ⇌ Oxalate [periplasm]
   Genes: WP_029014657.1

21. Salmochelin S4 Fe III transport via ton system extracellular (SALCHS4FEtonex)
   H+ [periplasm] + Salmochelin-S4-Fe-III [extracellular space] → H+ [cytosol] + Salmochelin-S4-Fe-III [periplasm]
   Genes: (WP_029013920.1 and WP_029014659.1 and WP_029014660.1 and WP_084438107.1) or (WP_029013920.1 and WP_029014659.1 and WP_029014660.1 and WP_084438130.1) or (WP_029013920.1 and WP_029014659.1 and WP_029014660.1 and WP_084438543.1)

22. Tetradecanoate transport via facilitated irreversible diffusion (extracellular to periplasm) (TTDCAtexi)
   Tetradecanoate (n-C14:0) [extracellular space] → Tetradecanoate (n-C14:0) [periplasm]
   Genes: WP_051330418.1

23. Tetradecenoate transport via facilitated irreversible diffusion (extracellular to periplasm) (TTDCEAtexi)
   Tetradecenoate (n-C14:1) [extracellular space] → Tetradecenoate (n-C14:1) [periplasm]
   Genes: WP_051330418.1

24. Novobiocin transport via diffusion (extracellular to periplasm) (NOVBCNtex)
   Novobiocin [extracellular space] ⇌ Novobiocin [periplasm]
   Genes: none (spontaneous)

25. Novobiocin transport via TolC system (NOVBCNtpp)
   H+ [periplasm] + Novobiocin [periplasm] → H+ [cytosol] + Novobiocin [extracellular space]
   Genes: WP_029012872.1 and WP_029012873.1 and WP_035708478.1

26. Rifampin transport via diffusion (extracellular to periplasm) (RFAMPtex)
   Rifampin [extracellular space] ⇌ Rifampin [periplasm]
   Genes: none (spontaneous)

27. Rifampin transport via TolC system (RFAMPtpp)
   H+ [periplasm] + Rifampin [periplasm] → H+ [cytosol] + Rifampin [extracellular space]
   Genes: WP_029012872.1 and WP_029012873.1 and WP_035708478.1

Genes: WP_084437597.1, WP_029014657.1, WP_051330418.1, WP_029013920.1, WP_029014659.1, WP_029014660.1, WP_084438543.1, WP_035707153.1, WP_035707737.1, WP_029012872.1, WP_029012873.1, WP_035708478.1, WP_084438107.1, WP_084438130.1